CTP biosynthesis via de novo pathway in Cereibacter changlensis JA139

Class: Pyrimidine metabolism. Proteins placed by automatic annotation (unreviewed entries).

Sub-pathway: UDP from UMP (UMPK route)
Step 1 of 1: UMP kinase (EC 2.7.4.22). Genes: pyrH (C5F48_09450, A0A2T4JVV3)
  UMP + ATP = UDP + ADP [RHEA:24400]

Sub-pathway: CTP from UDP
Step 2 of 2: CTP synthase (glutamine hydrolyzing) (EC 6.3.4.2). Genes: pyrG (C5F48_10085, A0A2T4JVE6)
  UTP + L-glutamine + ATP + H2O = CTP + L-glutamate + ADP + phosphate + 2 H(+) [RHEA:26426]
  L-glutamine + H2O = L-glutamate + NH4(+) [RHEA:15889]
  UTP + NH4(+) + ATP = CTP + ADP + phosphate + 2 H(+) [RHEA:16597]
